Organism: Streptomonospora nanhaiensis. Proteins placed by automatic annotation (unreviewed entries).

Sub-pathway: pyridoxal 5'-phosphate from pyridoxine 5'-phosphate
Step 1 of 1: pyridoxal 5'-phosphate synthase (EC 1.4.3.5). Genes: pdxH (HNR12_003013, A0A853BQ00)
  pyridoxine 5'-phosphate + O2 = pyridoxal 5'-phosphate + H2O2 [RHEA:15149]
  pyridoxamine 5'-phosphate + O2 + H2O = pyridoxal 5'-phosphate + H2O2 + NH4(+) [RHEA:15817]

Pathway: pyridoxal 5'-phosphate salvage (cofactor metabolism) in Streptomonospora nanhaiensis.
